A KEGG organism pathway
Organism: Bombus bifarius (two-form bumblebee) (Eukaryotes > Animals > Insects > Hymenoptera)
Derived from the reference map by orthology, which does not show that the pathway is active here.

Interactions and regulation (reference wiring, genes placed by orthology)
  117216460 [CTNNB1] is linked to alpha-Cat (relation type not given).
  Src64B activates Fak.
  mys/117207675 [ITGB1] activates Ilk.
  Ilk phosphorylates Pax.
  Pax activates Arp1 group (Arp1, 117207033 [ACTB_G1], 117207034 [ACTB_G1], 117207035 [ACTB_G1], 117212641 [ACTB_G1]).
  Pi3K21B/Pi3K92E activates 117205021 [CDC42]/117212444 [CDC42].
  117205021 [CDC42]/117212444 [CDC42] activates 117209028 [WASL].
  117209028 [WASL] activates Arp2 group (Arp2, Arp3, Arpc5, Arpc4, Arpc3A, Arpc1, Arpc2).
  Arp2 group activates Arp1 group.
  Crk activates mbc.
  mbc activates Rac1/Mtl/117204118 [RAC1].
  Ced-12 activates mbc.
  Rho1 activates Arp1 group.
  Vinc activates Arp1 group.

Genes
  Pi3K92E (117213983): phosphatidylinositol 4,5-bisphosphate 3-kinase catalytic subunit delta isoform [K00922; EC 2.7.1.153]
  shi (117210603): dynamin isoform X1 [K01528; EC 3.6.5.5]
  117216460: catenin beta 1 [K02105]
  Pi3K21B (117209300): uncharacterized protein LOC117209300 isoform X1 [K02649]
  117204118: ras-like GTP-binding protein RhoL [K04392]
  Rac1 (117211993): ras-related protein Rac1 [K04392]
  Mtl (117214775): ras-related C3 botulinum toxin substrate 1 [K04392]
  117205021: cdc42 homolog [K04393]
  117212444: cdc42 homolog [K04393]
  Crk (117217268): C-crk adapter molecule crk [K04438]
  Rho1 (117211567): ras-like GTP-binding protein Rho1 isoform X1 [K04513]
  Chc (117211833): clathrin heavy chain [K04646]
  Cbl (117211546): E3 ubiquitin-protein ligase CBL-B isoform X1 [K04707; EC 2.3.2.27]
  alpha-Cat (117210468): catenin alpha [K05691]
  117207033: actin, clone 205-like [K05692]
  117207034: actin, clone 205-like [K05692]
  117207035: actin, muscle [K05692]
  Arp1 (117210151): actin-5C [K05692]
  117212641: actin, clone 403-like [K05692]
  Vinc (117205639): vinculin [K05700]
  Src64B (117207120): tyrosine-protein kinase Src64B isoform X1 [K05704; EC 2.7.10.2]
  117207675: integrin beta-PS-like isoform X1 [K05719]
  mys (117208795): integrin beta-PS [K05719]
  Fak (117212322): uncharacterized protein LOC117212322 isoform X1 [K05725; EC 2.7.10.2]
  Arpc5 (117206992): actin-related protein 2/3 complex subunit 5-C [K05754]
  Arpc4 (117211386): actin-related protein 2/3 complex subunit 4 [K05755]
  Arpc3A (117207621): actin-related protein 2/3 complex subunit 3 [K05756]
  Arpc1 (117211710): actin-related protein 2/3 complex subunit 1A-A isoform X1 [K05757]
  Arpc2 (117211449): probable actin-related protein 2/3 complex subunit 2 [K05758]
  Pax (117205455): paxillin [K05760]
  Ilk (117213316): integrin-linked protein kinase homolog pat-4 [K06272; EC 2.7.11.1]
  Shc (117212980): SHC-transforming protein 1 [K06279]
  Ced-12 (117212272): engulfment and cell motility protein 1 [K12366]
  117212599: caveolin-3-like isoform X1 [K12959]
  mbc (117205839): dedicator of cytokinesis protein 1 isoform X1 [K13708]
  PolZ2 (117217304): mitotic spindle assembly checkpoint protein MAD2B [K13728]
  Septin2 (117213587): septin 6/8/11 [K16939]
  Septin1 (117207405): septin-1 [K16942]
  Arp2 (117212397): actin-related protein 2 isoform X1 [K17260]
  Arp3 (117207707): actin-related protein 3 [K18584]
  117209028: neural Wiskott-Aldrich syndrome protein-like [K23612]

The pathway described above: Bacterial invasion of epithelial cells - Bombus bifarius (two-form bumblebee)
KEGG pathway bbif05100
Class: Human Diseases > Infectious disease: bacterial

Many pathogenic bacteria can invade phagocytic and non-phagocytic cells and colonize them intracellularly, then become disseminated to other cells. Invasive bacteria induce their own uptake by non-phagocytic host cells (e.g. epithelial cells) using two mechanisms referred to as zipper model and trigger model. Listeria, Staphylococcus, Streptococcus, and Yersinia are examples of bacteria that enter using the zipper model. These bacteria express proteins on their surfaces that interact with cellular receptors, initiating signalling cascades that result in close apposition of the cellular membrane around the entering bacteria. Shigella and Salmonella are the examples of bacteria entering cells using the trigger model. These bacteria use type III secretion systems to inject protein effectors that interact with the actin cytoskeleton.
